Pentose and glucuronate interconversions - Mycobacterium shinjukuense
KEGG pathway mshj00040
Organism: Mycobacterium shinjukuense (Prokaryotes > Bacteria > Actinomycetota > Mycobacterium)
Projected from a reference pathway through KEGG orthologs, so not all of it need apply to this organism.
Class: Metabolism > Carbohydrate metabolism

## Reactions
UDP-glucose <=> UDP-glucuronate. UDP-glucose + H2O + 2 NAD+ <=> UDP-glucuronate + 2 NADH + 2 H+ (R00286, EC 1.1.1.22). Catalysed by UDPglucose 6-dehydrogenase: udgA (MSHI_31630).
D-Xylulose <=> D-Xylulose 5-phosphate. ATP + D-Xylulose <=> ADP + D-Xylulose 5-phosphate (R01639, EC 2.7.1.17). Catalysed by xylulokinase: xylB (MSHI_27110).
D-Glucose 1-phosphate => UDP-glucose. UTP + D-Glucose 1-phosphate <=> Diphosphate + UDP-glucose (R00289, EC 2.7.7.9). Catalysed by UTP--glucose-1-phosphate uridylyltransferase: galU (MSHI_01730).
D-Ribulose 5-phosphate <=> D-Xylulose 5-phosphate (R01529, EC 5.1.3.1). Catalysed by ribulose-phosphate 3-epimerase: rpe (MSHI_18030).
D-Ribulose 1-phosphate <=> Glycerone phosphate + Glycolaldehyde (R12696, EC 4.1.2.17). Catalysed by L-fuculose-phosphate aldolase: fucA (MSHI_27130).
